1,6-anhydro-N-acetylmuramate degradation in Shewanella canadensis

Class: Amino-sugar metabolism. Proteins placed by automatic annotation (unreviewed entries).

Member: anhydro-N-acetylmuramic acid kinase (EC 2.7.1.170). Genes: anmK (EKG38_08690, A0A431WTR4)
  1,6-anhydro-N-acetyl-beta-muramate + ATP + H2O = N-acetyl-D-muramate 6-phosphate + ADP + H(+) [RHEA:24952]
